# Multi-process regulation > phosphatidylinositol and inositol phosphate system > biosynthesis

Organism: Arabidopsis thaliana
Source: MapMan bin assignment (MapMan store resource 532)

Multi-process regulation > phosphatidylinositol and inositol phosphate system > biosynthesis > phosphatidylinositol synthase (PIS) (2):
PIS1, PIS2

Multi-process regulation > phosphatidylinositol and inositol phosphate system > biosynthesis > lyso-phosphatidylinositol acyltransferase (LPIAT) (1):
AT3G05510

Multi-process regulation > phosphatidylinositol and inositol phosphate system > biosynthesis > myo-inositol-1-phosphate synthase (MIPS) (3):
- MIPS3 (myo-inositol-1-phosphate synthase 3)
- MIPS1 (myo-inositol-1-phosphate synthase 1)
- MIPS2 (myo-inositol-1-phosphate synthase 2)

Multi-process regulation > phosphatidylinositol and inositol phosphate system > biosynthesis > phosphatidylinositol kinase activities (33):
- PIP5K5 (phosphatidylinositol- 4-phosphate 5-kinase 5)
- AT2G41830 (Uncharacterized protein)
- PI4K GAMMA 1 (phosphoinositide 4-kinase gamma 1)
- PI-4KBETA2 (phosphatidylinositol 4-OH kinase beta2)
- AT1G05960 (ARM repeat superfamily protein)
- NPGR2 (no pollen germination related 2)
- AT1G51040 (Protein kinase superfamily protein)
- PI-4KBETA1 (phosphatidylinositol 4-OH kinase beta1)
- AT5G24240 (phosphatidylinositol 4-kinase gamma-like protein)
- PIP5K3 (1-phosphatidylinositol-4-phosphate 5-kinase 3)
- VPS34 (vacuolar protein sorting 34)
- AT1G10900 (Phosphatidylinositol-4-phosphate 5-kinase family protein)
- AT5G21050 (hyccin)
- NPG1 (tetratricopeptide repeat (TPR)-containing protein)
- PI4K GAMMA 4 (phosphoinositide 4-kinase gamma 4)
- PIPK10 (phosphatidylinositol phosphate kinase 10)
- AT1G60890 (Phosphatidylinositol-4-phosphate 5-kinase family protein)
- PI4K GAMMA 7 (phosphoinositide 4-kinase gamma 7)
- PIP5K6 (Phosphatidylinositol-4-phosphate 5-kinase family protein)
- PIP5K4 (phosphatidyl inositol monophosphate 5 kinase 4)
- PIP5K1 (phosphatidylinositol-4-phosphate 5-kinase 1)
- NPGR1 (no pollen germination related 1)
- PIP5K9 (phosphatidyl inositol monophosphate 5 kinase)
- AT1G26270 (Phosphatidylinositol 3- and 4-kinase family protein)
- AT5G21080 (Uncharacterized protein)
- AT1G13640 (Phosphatidylinositol 3- and 4-kinase family protein)
- AT3G56600 (phosphatidylinositol 4-kinase gamma-like protein)
- PIP5K2 (phosphatidylinositol-4-phosphate 5-kinase 2)
- AT5G26850 (Uncharacterized protein)
- AT5G64090 (hyccin)
- PIPK11 (Phosphatidylinositol-4-phosphate 5-kinase, core)
- ATPI4K ALPHA (Phosphatidylinositol 3- and 4-kinase family protein)
- AT1G64460 (phosphatidylinositol 4-kinase gamma-like protein)

Multi-process regulation > phosphatidylinositol and inositol phosphate system > biosynthesis > inositol phosphate kinase activities (14):
- AT3G01310 (Phosphoglycerate mutase-like family protein)
- ITPK4 (inositol 1,3,4-trisphosphate 5/6-kinase 4)
- AT1G22100 (Inositol-pentakisphosphate 2-kinase family protein)
- AT4G33770 (Inositol 1,3,4-trisphosphate 5/6-kinase family protein)
- IPK2BETA (inositol polyphosphate kinase 2 beta)
- AT1G58643 (Inositol-pentakisphosphate 2-kinase family protein)
- AT1G58936 (Inositol-pentakisphosphate 2-kinase family protein)
- IPK2a (inositol polyphosphate kinase 2 alpha)
- AT1G59171 (Inositol-pentakisphosphate 2-kinase family protein)
- ITPK1 (Inositol 1,3,4-trisphosphate 5/6-kinase family protein)
- IPK1 (inositol-pentakisphosphate 2-kinase 1)
- AT4G08170 (Inositol 1,3,4-trisphosphate 5/6-kinase family protein)
- AT1G59312 (Inositol-pentakisphosphate 2-kinase family protein)
- AT5G15070 (Phosphoglycerate mutase-like family protein)

Identifier: 27.6.1
Parent bin: Multi-process regulation > phosphatidylinositol and inositol phosphate system
Child terms with annotated genes: Multi-process regulation > phosphatidylinositol and inositol phosphate system > biosynthesis > phosphatidylinositol synthase (PIS) (2); Multi-process regulation > phosphatidylinositol and inositol phosphate system > biosynthesis > lyso-phosphatidylinositol acyltransferase (LPIAT) (1); Multi-process regulation > phosphatidylinositol and inositol phosphate system > biosynthesis > myo-inositol-1-phosphate synthase (MIPS) (3); Multi-process regulation > phosphatidylinositol and inositol phosphate system > biosynthesis > phosphatidylinositol kinase activities (33); Multi-process regulation > phosphatidylinositol and inositol phosphate system > biosynthesis > inositol phosphate kinase activities (14)
